Gut microbiome atlas model msp_0981: Cyanoamino acid metabolism
Organism: unclassified Holdemanella (metagenomic species pangenome msp_0981)
7 reactions.
The model file names no subsystems; reactions are grouped by the subsystem or pathway that their identifiers have in BiGG, VMH, KEGG or MetaCyc, so a group may be only a fragment of its pathway.

1. gamma-Amino-gamma-cyanobutanoate aminohydrolase (rxn01377), EC 3.5.5.1
   NH3 + L-Glutamate → 2 H2O + H+ + 4-Amino-4-cyanobutanoic acid  (cytosol)

2. amygdalin beta-glucosidase (rxn02139), EC 3.2.1.117
   H2O + (R)-Amygdalin → D-Glucose + (R)-Prunasin  (cytosol)

3. (R)-Prunasin beta-D-glucohydrolase (rxn01860), EC 3.2.1.118
   H2O + (R)-Prunasin → D-Glucose + Mandelonitrile  (cytosol)

4. alpha-Aminopropiononitrile aminohydrolase (rxn02525), EC 3.5.5.1
   NH3 + Alanine → 2 H2O + H+ + alpha-Aminopropiononitrile  (cytosol)

5. (5-Glutamyl)-peptide:amino-acid 5-glutamyltransferase (rxn02791), EC 2.3.2.2
   L-Glutamate + L-3-Cyanoalanine ⇌ H2O + gamma-Glutamyl-beta-cyanoalanine  (cytosol)

6. nitrilase (rxn09519), EC 3.5.5.1
   NH3 + L-Alanine → 2 H2O + H+ + alpha-Aminopropiononitrile  (cytosol)

7. gamma-Glutamyl-beta-aminopropiononitrile amidohydrolase (rxn14123), EC 2.3.2.2
   L-Glutamate + 3-Aminopropiononitrile ⇌ H2O + gamma-Glutamyl-3-aminopropiononitrile  (cytosol)